# Hormone signaling - Wolffia australiana
KEGG pathway wau04081
Organism: Wolffia australiana (Eukaryotes > Plants > Monocots > Alismatales)
Genes are placed on KEGG's reference pathway by orthology. The organism may not use every step.
Only part of this genome's gene assignments is listed here.
Class: Environmental Information Processing > Signaling molecules and interaction

Genes
- LOC144711644 (144711644): adiponectin receptor [K07297]
- LOC144712820 (144712820): adiponectin receptor [K07297]
- LOC144713231 (144713231): adiponectin receptor [K07297]
- LOC144706959 (144706959): solute carrier family 40 (iron-regulated transporter), member 1 [K14685]
